Ribosome 50S subunit in Cloacibacillus porcorum CL-84 T

Genome GCF_001701045.1 (Synergistota); 33 of 33 orthologous groups present.

- RplA, Ribosomal protein L1 (COG0081): BED41_RS15905 (WP_066748625.1, 236 aa)
- RplB, Ribosomal protein L2 (COG0090): BED41_RS05095 (WP_066743736.1, 274 aa)
- RplC, Ribosomal protein L3 (COG0087): BED41_RS05080 (WP_066743730.1, 208 aa)
- RplD, Ribosomal protein L4 (COG0088): BED41_RS05085 (WP_066743732.1, 207 aa)
- RplE, Ribosomal protein L5 (COG0094): BED41_RS05140 (WP_066743750.1, 180 aa)
- RplF, Ribosomal protein L6P/L9E (COG0097): BED41_RS05155 (WP_066743756.1, 180 aa)
- RplI, Ribosomal protein L9 (COG0359): BED41_RS12695 (WP_066746976.1, 148 aa)
- RplJ, Ribosomal protein L10 (COG0244): BED41_RS15870 (WP_066748606.1, 177 aa)
- RplK, Ribosomal protein L11 (COG0080): BED41_RS15910 (WP_066748627.1, 141 aa)
- RplL, Ribosomal protein L7/L12 (COG0222): BED41_RS15865 (WP_066748603.1, 127 aa)
- RplM, Ribosomal protein L13 (COG0102): BED41_RS02715 (WP_066742805.1, 144 aa)
- RplN, Ribosomal protein L14 (COG0093): BED41_RS05130 (WP_066743746.1, 122 aa)
- RplO, Ribosomal protein L15 (COG0200): BED41_RS05175 (WP_066743761.1, 148 aa)
- RplP, Ribosomal protein L16/L10AE (COG0197): BED41_RS05115 (WP_066743741.1, 139 aa)
- RplQ, Ribosomal protein L17 (COG0203): BED41_RS05225 (WP_066743779.1, 117 aa)
- RplR, Ribosomal protein L18 (COG0256): BED41_RS05160 (WP_084002265.1, 121 aa)
- RplS, Ribosomal protein L19 (COG0335): BED41_RS15110 (WP_066748246.1, 120 aa)
- RplT, Ribosomal protein L20 (COG0292): BED41_RS10105 (WP_084002394.1, 116 aa)
- RplU, Ribosomal protein L21 (COG0261): BED41_RS07700 (WP_066744590.1, 103 aa)
- RplV, Ribosomal protein L22 (COG0091): BED41_RS05105 (WP_066743738.1, 110 aa)
- RplW, Ribosomal protein L23 (COG0089): BED41_RS05090 (WP_066743734.1, 98 aa)
- RplX, Ribosomal protein L24 (COG0198): BED41_RS05135 (WP_066743748.1, 108 aa)
- RplY, Ribosomal protein L25 (general stress protein Ctc) (COG1825): BED41_RS06700 (WP_066744281.1, 220 aa)
- RpmA, Ribosomal protein L27 (COG0211): BED41_RS07695 (WP_066744587.1, 85 aa)
- RpmB, Ribosomal protein L28 (COG0227): BED41_RS16135 (WP_084002331.1, 64 aa)
- RpmC, Ribosomal protein L29 (COG0255): BED41_RS05120 (WP_008710995.1, 71 aa)
- RpmD, Ribosomal protein L30/L7E (COG1841): BED41_RS05170 (WP_008711014.1, 60 aa)
- RpmE, Ribosomal protein L31 (COG0254): BED41_RS06545 (WP_066744235.1, 78 aa)
- RpmF, Ribosomal protein L32 (COG0333): BED41_RS06155 (WP_066744112.1, 66 aa)
- RpmG, Ribosomal protein L33 (COG0267): BED41_RS15930 (WP_008708473.1, 49 aa)
- RpmH, Ribosomal protein L34 (COG0230): CYAGR_RS06180 (WP_083829738.1, 44 aa)
- RpmI, Ribosomal protein L35 (COG0291): BED41_RS10110 (WP_066745577.1, 65 aa)
- RpmJ, Ribosomal protein L36 (COG0257): BED41_RS16085 (WP_008711021.1, 41 aa)
